Phosphatidylethanolamine biosynthesis in Dyella solisilvae

Class: Phospholipid metabolism. Proteins placed by automatic annotation (unreviewed entries).

Sub-pathway: phosphatidylethanolamine from CDP-diacylglycerol
Step 2 of 2: phosphatidylserine decarboxylase (EC 4.1.1.65). Genes: psd (DVT68_13940, A0A370K6A6)
  a 1,2-diacyl-sn-glycero-3-phospho-L-serine + H(+) = a 1,2-diacyl-sn-glycero-3-phosphoethanolamine + CO2 [RHEA:20828]
